2341080.3 (emmamglass/ProbioticsAndWomensHealth): Reactions with no subsystem
Organism: Mycobacterium pseudokansasii
113 reactions and 233 genes.
Gene identifiers with a prefix, such as roc:HF520_02550, appear to be sequence matches in KEGG and can belong to other species.

1. N-Acetylmuramoyl-Ala amidohydrolase (rxn02875_c), EC 3.5.1.28
   N-Acetylmuramoyl-Ala + H2O <-> N-Acetyl-D-muramoate + L-Alanine  (cytosol)
   Genes: roc:HF520_02550 or micg:GJV80_20440 or mkn:MKAN_14785 or car:cauri_1972 or bcx:BCA_1108 or mkn:MKAN_13425 or ban:BA_3698

2. Protein biosynthesis (protein_rxn)
   0.5 L-Alanine + 0.25 L-Arginine + 0.5 L-Asparagine + 0.5 L-Aspartate + 0.05 L-Cysteine + 0.25 L-Glutamine + 0.5 L-Glutamate + 0.5 Glycine + 0.05 L-Histidine + 0.5 L-Isoleucine + 0.5 L-Leucine + 0.5 L-Lysine + 0.25 L-Methionine + 0.5 L-Phenylalanine + 0.25 L-Proline + 0.5 L-Serine + 0.5 L-Threonine + 0.05 L-Tryptophan + 0.25 L-Tyrosine + 0.5 L-Valine + H2O + 20 ATP -> Protein biosynthesis + 20 ADP + 20 Phosphate  (cytosol)

3. Biomass Reaction (biomass_GmNeg)
   0.4 Protein biosynthesis + 0.15 RNA transcription + 0.05 DNA replication + 0.05 Lipid + 0.2 Cofactor Pool + 20 H2O + 20 ATP -> Biomass + 20 ADP + 20 Phosphate  (cytosol)

4. Sterol Nadph Oxygen Oxidoreductase 14 Methyl Cleaving (rxn31478_c)
   2 Obtusifoliol + 2 NADPH + 3 O2 -> 2 Formate + 2 delta8,14 -Sterol + 2 H2O + 2 NADP + 4 H+  (cytosol)
   Genes: sini:GT972_07865 or mca:MCA2711 or gpb:HDN1F_11100 or mkn:MKAN_11280 or mah:MEALZ_0770 or sen:SACE_3928 or mrm:A7982_00879 or samy:DB32_006288

5. Lanosterol Nadph Oxygen Oxidoreductase 14 Methyl Cleaving (rxn31477_c)
   2 Lanosterol + 2 NADPH + 3 O2 -> 2 4,4-Dimethyl-5alpha-cholesta-8,14,24-trien-3beta-ol + 2 H2O + 2 NADP + 2 Formate + 4 H+  (cytosol)
   Genes: sini:GT972_07865 or mca:MCA2711 or gpb:HDN1F_11100 or mkn:MKAN_11280 or mah:MEALZ_0770 or sen:SACE_3928 or mrm:A7982_00879 or samy:DB32_006288

6. dTDPglucose 4-epimerase (rxn32605_c), EC 5.1.3.2
   dTDPglucose <-> dTDP-galactose  (cytosol)
   Genes: mli:MULP_03302 or mgk:FSB76_29105 or mick:B1A86_00008310 or erf:FIU90_05980 or mkn:MKAN_27430 or dov:DSCO28_22000 or mkn:MKAN_18430 or mkn:MKAN_12610 or sva:SVA_2032 or mkn:MKAN_24285 or mes:Meso_0785 or hah:Halar_1616 or mtu:Rv0806c

7. Monocarboxylic acid amide amidohydrolase (rxn06522_c), EC 3.5.1.4
   Monocarboxylic acid amide + H2O <-> NH3 + Carboxylic acid  (cytosol)
   Genes: mkn:MKAN_10930 or mkn:MKAN_04770 or mkn:MKAN_24340 or mkn:MKAN_10420 or mkn:MKAN_06715 or mkn:MKAN_11480 or lagg:B0E33_10030

8. Pled (rxn26310_c), EC 2.7.7.65
   2 GTP <-> cdiGMP + 2 PPi + 2 H+  (cytosol)
   Genes: scl:sce1764 or sulf:CAP31_05005 or din:Selin_2550 or mmet:MCMEM_0128 or nmv:NITMOv2_0315 or mrm:A7982_09144 or htq:FRZ44_16180 or wma:WM2015_2827 or ttf:THTE_0579 or csq:CSCA_1240 or mzi:HWN40_06070 or amyy:YIM_28115 or orm:HTY61_05640

9. Phosphodiesterase (Misleading) (rxn26073_c), EC 3.1.4.52
   H2O + cdiGMP <-> 5'-Phosphoguanylyl(3'->5')guanosine + H+  (cytosol)
   Genes: gxl:H845_206 or vcf:IR04_13480 or cse:Cseg_0294

10. 2-Propyn-1-al:NAD+ oxidoreductase (rxn32956_c), EC 1.2.1.3
   2-Propyn-1-al + H2O + NAD <-> Propynoate + NADH + 2 H+  (cytosol)
   Genes: mkn:MKAN_09825 or mkn:MKAN_16665 or mkn:MKAN_16070 or mkn:MKAN_07165 or mkn:MKAN_11260 or mkn:MKAN_05790 or mkn:MKAN_07650 or mkn:MKAN_20970

11. Aconitate Hydratase, Glyoxysome (rxn35518_c), EC 4.2.1.3
   Citrate <-> Isocitrate  (cytosol)
   Genes: mkn:MKAN_27190 or hyf:DTO96_101282

12. ATP:adenylylsulfate 3'-phosphotransferase (rxn03372_c), EC 2.7.1.25
   Adenylylselenate + ATP <-> 3'-Phosphoadenylylselenate + ADP + H+  (cytosol)
   Genes: nmv:NITMOv2_0338 or bra:BRADO1063 or ncb:C0V82_24725 or mrm:A7982_04648 or rpe:RPE_1761 or mkn:MKAN_06510 or alus:STSP2_00020 or azz:DEW08_13305

13. All-Trans-8'-Apo-Beta-Carotenal:Oxygen 15,15'-Oxidoreductase (Bond-Cleaving) (rxn16443_c), EC 1.13.11.75, 1.14.99.41
   8'-Apo-beta-caroten-8'-al + O2 -> (2E,4E,6E)-2,6-Dimethylocta-2,4,6-trienedial + Retinal  (cytosol)
   Genes: oxy:HCG48_17355 or glj:GKIL_0836

14. CTP:tRNA cytidylyltransferase (rxn16221_c), EC 2.7.7.72
   tRNA with a 3' cytidine + CTP <-> tRNA with a 3' CC + PPi + H+  (cytosol)
   Genes: chu:CHU_2535 or tti:THITH_01325

15. ATP:tRNA adenylyltransferase (rxn16223_c), EC 2.7.7.72
   tRNA with a 3' CC + ATP <-> tRNA with a 3' CCA end + PPi + H+  (cytosol)
   Genes: chu:CHU_2535 or tti:THITH_01325

16. Hydrogen Sulfide Nadp Oxidoreductase (rxn31408_c)
   H2S + 3 H2O + NADP <-> NADPH + 5 H+ + Sulfite  (cytosol)
   Genes: salj:SMD11_1042 or gme:Gmet_3430 or mkn:MKAN_04615

17. O3-Acetyl-L-serine acetate-lyase (adding hydrogen sulfide) (rxn33241_c), EC 2.5.1.47, 2.5.1.49
   O-Acetyl-L-serine + H2S2O3 + trdrd <-> Acetate + H+ + Sulfite + L-Cysteine + trdox  (cytosol)
   Genes: mkn:MKAN_04640 or pfla:Pflav_073950 or mkn:MKAN_20605 or mkn:MKAN_12885 or nfa:PNF1_240

18. Citrate Oxaloacetate-Lyase (Forming Acetate From The Pro-S Carboxymethyl Group Of Citrate) (rxn00265_c), EC 4.1.3.6
   Citrate <-> Acetate + Oxaloacetate  (cytosol)
   Genes: mkn:MKAN_05605 or mkn:MKAN_22720

19. O-Succinylhomoserine (Thiol)-Lyase (rxn32907_c), EC 2.5.1.48
   L-Cysteine + O-Succinyl-L-homoserine -> Cystathionine + Succinate + H+  (cytosol)
   Genes: mkn:MKAN_08130

20. Dihydrolipoamide Dehydrogenase (rxn38078_c), EC 1.8.1.4
   Dihydrolipoamide + NAD <-> NADH + H+ + Lipoamide  (cytosol)
   Genes: des:DSOUD_2790 or nbr:O3I_019205 or cap:CLDAP_39200 or sacc:EYD13_11790 or mkn:MKAN_18225

21. PYRUVATEDECARB-RXN (rxn38276_c), EC 1.2.4.1
   Lipoamide + Pyruvate + H+ -> S-Acetyldihydrolipoamide + CO2  (cytosol)
   Genes: mkn:MKAN_05600 or mkn:MKAN_04195 or mkn:MKAN_05595 or mkn:MKAN_03325 or mkn:MKAN_04190

22. 3-Methyl-2-Oxobutanoate:Lipoamide Oxidoreductase(Decarboxylating And Acceptor-2-Methylpropanoylating) (rxn30541_c), EC 1.2.4.4
   3-Methyl-2-oxobutanoate + H+ + Lipoamide -> S-(2-Methylpropionyl)-dihydrolipoamide + CO2  (cytosol)
   Genes: mrh:MycrhN_0137 or mdu:MDUV_29300 or sta:STHERM_c19760 or phm:PSMK_10410 or sfc:Spiaf_2502

23. 2-oxoisovalerate dehydrogenase, putative / 3-methyl-2-oxobutanoate dehydrogenase, putative / branched-chain alpha-keto acid dehydrogenase E1 alpha subunit, putative (rxn31250_c), EC 1.2.4.4
   2-Oxo-3-methylvalerate + H+ + Lipoamide <-> S-(2-Methylbutanoyl)-dihydrolipoamide + CO2  (cytosol)
   Genes: mrh:MycrhN_0137 or mdu:MDUV_29300 or sta:STHERM_c19760 or phm:PSMK_10410 or sfc:Spiaf_2502

24. Methanol Hydrogen Peroxide Oxidoreductase (rxn31397_c), EC 1.11.1.21, 1.11.1.6, 1.11.1.7
   Methanol + H2O2 -> Formaldehyde + 2 H2O  (cytosol)
   Genes: mkn:MKAN_15925 or mkn:MKAN_01265 or rsa:RSal33209_0845 or mkn:MKAN_13345

25. Malate Oxidase (rxn20161_c), EC 1.1.3.3
   O2 + L-Malate -> H2O2 + Oxaloacetate  (cytosol)
   Genes: mkn:MKAN_24735

26. (3R)-3-hydroxyacyl-CoA hydro-lyase (rxn16544_c), EC 4.2.1.119
   (R)-3-Hydroxyacyl-CoA <-> trans-2-Enoyl-CoA + H2O  (cytosol)
   Genes: naj:B1756_11370 or nas:GCU68_16465 or pcay:FRD00_09620 or npl:FGF80_15965

27. (FeFe)-hydrogenase (rxn35454_c), EC 1.12.7.2, 1.12.99.-
   2 H+ + 2 Reducedferredoxin <-> H2 + 2 Oxidizedferredoxin  (cytosol)
   Genes: bih:BIP78_0246 or mfo:Metfor_0144 or thg:TCELL_1277 or nth:Nther_0884 or tsc:TSC_c14200 or bana:BARAN1_0182 or barc:AOA65_1722 or cpo:COPRO5265_0933 or mif:Metin_0383 or acf:AciM339_1163

28. 2-oxoglutarate synthase (rxn31312_c), EC 1.2.7.3
   CO2 + H+ + Succinyl-CoA + Reducedferredoxin <-> CoA + 2-Oxoglutarate + Oxidizedferredoxin  (cytosol)
   Genes: mkn:MKAN_05400 or mkn:MKAN_05395

29. Hydrogen-sulfide:ferredoxin oxidoreductase (rxn35488_c), EC 1.8.7.1
   7 H+ + Selenite + 6 Reducedferredoxin <-> 3 H2O + Selenide + 6 Oxidizedferredoxin  (cytosol)
   Genes: mhad:B586_09180 or mkn:MKAN_03830

30. Zeta Carotene Hydrogen Donor Oxygen Oxidoreductase (rxn31452_c)
   Neurosporene + H2 -> zeta-Carotene  (cytosol)
   Genes: mkn:MKAN_10470

31. Acylphosphatase (rxn34191_c), EC 3.6.1.7
   H2O + 1,3-Bisphospho-D-glycerate -> Phosphate + H+ + 3-Phosphoglycerate  (cytosol)
   Genes: mkn:MKAN_24080 or pecq:AD017_30410

32. GDP-mannose:D-Glc-beta-(1->4)-Glc-alpha-1-diphospho-ditrans,octacis-undecaprenol 3-alpha-mannosyltransferase (rxn16581_c), EC 2.4.1.252
   D-Glc-beta-(1->4)-Glc-alpha-1-diphospho-ditrans,octacis-undecaprenol + GDP-mannose <-> D-Man-alpha-(1->3)-D-Glc-beta-(1->4)-D-Glc-alpha-1-diphospho-ditrans,octacis-undecaprenol + GDP  (cytosol)
   Genes: sya:A6768_08575

33. Purine-Nucleoside:Phosphate Ribosyltransferase (rxn01684_c), EC 2.4.2.1
   Purine + Ribose 1-phosphate -> Nebularine + Phosphate  (cytosol)
   Genes: mkn:MKAN_20835

34. Atp:L-Selenomethione S-Adenosyltransferase (rxn03264_c), EC 2.5.1.6
   Selenomethionine + H2O + ATP <-> Se-Adenosylselenomethionine + Phosphate + PPi + H+  (cytosol)
   Genes: mkn:MKAN_26650

35. rxn03282 (rxn03282_c), EC 1.1.1.1
   5beta-Cholestane-3alpha,7alpha,26-triol + NAD <-> NADH + H+ + 3alpha,7alpha-Dihydroxy-5beta-cholestan-26-al  (cytosol)
   Genes: rpb:RPB_1148 or esi:Exig_1536 or efd:EFD32_0104 or mmi:MMAR_0405 or mkn:MKAN_07995 or nfa:NFA_35620

36. 3alpha,7alpha-Dihydroxy-5beta-cholestan-26-al:NAD+ oxidoreductase (rxn33557_c), EC 1.2.1.3
   3alpha,7alpha-Dihydroxy-5beta-cholestan-26-al + H2O + NAD <-> 3alpha,7alpha-Dihydroxy-5beta-cholestanate + NADH + 2 H+  (cytosol)
   Genes: mkn:MKAN_09825 or mkn:MKAN_16665 or mkn:MKAN_16070 or mkn:MKAN_07165 or mkn:MKAN_11260 or mkn:MKAN_05790 or mkn:MKAN_07650 or mkn:MKAN_20970

37. Acyl-CoA:methylmalonyl-CoA C-acyltransferase (decarboxylating, oxoacyl- and enoyl-reducing) (rxn15529_c), EC 2.3.1.111
   L-methylmalonyl-CoA + NADPH + 4 H+ + Acyl-CoA <-> Multi-methyl-branched acyl-CoA + H2O + NADP + CoA + CO2  (cytosol)
   Genes: mshg:MSG_03827 or mkn:MKAN_23980 or mshg:MSG_01621 or mfj:MFLOJ_16850

38. 1.3.1.10-RXN (rxn37889_c), EC 1.3.1.104, 1.3.1.39
   Acyl-[acyl-carrier protein] + NADP <-> trans-2,3-Dehydroacyl-[acyl-carrier protein] + NADPH + H+  (cytosol)
   Genes: caba:SBC2_30110

39. UDP-N-acetyl-D-glucosamine:protein-O-beta-N-acetyl-D-glucosaminyl transferase (rxn16520_c), EC 2.4.1.255
   [Protein]-L-serine + UDP-N-acetylglucosamine <-> [Protein]-3-O-(N-acetyl-D-glucosaminyl)-L-serine + UDP  (cytosol)
   Genes: mdh:AYM39_17565 or bfz:BAU07_15440 or hvn:EI420_17230 or mrm:A7982_07195

40. (S)-2-Acetolactate pyruvate-lyase (carboxylating) (rxn34626_c), EC 2.2.1.6
   Pyruvate + 2-Hydroxyethyl-ThPP <-> TPP + (2S)-2-hydroxy-2-methyl-3-oxobutanoate  (cytosol)
   Genes: mkn:MKAN_11705 or mkn:MKAN_16720 or mkn:MKAN_23530 or mkn:MKAN_03030 or mkn:MKAN_19875 or mkn:MKAN_25710 or mkn:MKAN_23525 or mkn:MKAN_00315

41. (S)-2-Aceto-2-hydroxybutanoate pyruvate-lyase (carboxylating) (rxn31792_c), EC 2.2.1.6
   2-Oxobutyrate + 2-Hydroxyethyl-ThPP <-> TPP + 2-Aceto-2-hydroxybutanoate  (cytosol)
   Genes: mkn:MKAN_11705 or mkn:MKAN_16720 or mkn:MKAN_23530 or mkn:MKAN_03030 or mkn:MKAN_19875 or mkn:MKAN_25710 or mkn:MKAN_23525 or mkn:MKAN_00315

42. 2-Acetolactate pyruvate-lyase (carboxylating) (rxn33391_c), EC 2.2.1.6
   Pyruvate + 2-Hydroxyethyl-ThPP <-> TPP + ALCTT  (cytosol)
   Genes: mkn:MKAN_11705 or mkn:MKAN_16720 or mkn:MKAN_23530 or mkn:MKAN_03030 or mkn:MKAN_19875 or mkn:MKAN_25710 or mkn:MKAN_23525 or mkn:MKAN_00315

43. 4-Carboxy-4-hydroxy-2-oxoadipate hydro-lyase (rxn03272_c), EC 4.2.1.80
   4-Carboxy-4-hydroxy-2-oxoadipate <-> 4-Carboxy-2-oxo-3-hexenedioate + H2O  (cytosol)
   Genes: mkn:MKAN_11845 or mva:Mvan_0595

44. Cyanoglycoside glucohydrolase (rxn32425_c), EC 3.2.1.21
   Cyanoglycoside + H2O <-> Cyanohydrin + D-Glucose  (cytosol)
   Genes: mkn:MKAN_28750 or psei:GCE65_08370 or mkn:MKAN_16350 or dlu:A6035_10290 or mfol:DXT68_14260

45. B-Galactosidase (rxn29965_c), EC 3.2.1.108, 3.2.1.23
   Galactose + D-Glucose -> LACT + H2O  (cytosol)
   Genes: alus:STSP2_02529

46. 2-Methyl-3-oxopropanoate:NAD+ oxidoreductase (CoA-propanoylating) (rxn00671_c), EC 1.2.1.27
   3-Oxo-2-methylpropanoate + NAD + CoA <-> NADH + CO2 + Propionyl-CoA  (cytosol)
   Genes: mkn:MKAN_19915

47. Alpha-Amylase, Amy3, Putative / 1,4-Alpha-D-Glucan Glucanohydrolase, Putative (rxn31228_c), EC 3.2.1.1
   Starch <-> Dextrin  (cytosol)
   Genes: mkn:MKAN_15865

48. 4a-hydroxytetrahydrobiopterin hydro-lyase (rxn03236_c), EC 4.2.1.96
   4a-Hydroxytetrahydrobiopterin <-> Dihydrobiopterin + H2O  (cytosol)
   Genes: gry:D7I44_15635 or mkn:MKAN_07335

49. Fructokinase (rxn33497_c), EC 2.7.1.1, 2.7.1.4
   ATP + D-Fructose <-> ADP + H+ + D-fructose-6-phosphate  (cytosol)
   Genes: mhad:B586_06190 or micg:GJV80_01630

50. Dolichyl-phosphate-D-mannose:protein O-D-mannosyltransferase (rxn11590_c), EC 2.4.1.109
   Protein serine + Dolichyl phosphate D-mannose <-> O-D-Mannosylprotein + H+ + Dolichyl phosphate  (cytosol)
   Genes: mkn:MKAN_08620

51. 4-(phosphonooxy)threonine:NAD oxidoreductase (rxn11663_c), EC 1.1.1.262
   NAD + 4-(Phosphonooxy)-threonine -> NADH + CO2 + 3-Amino-2-oxopropyl phosphate  (cytosol)
   Genes: rhj:HZY79_12550

52. glutathione-disulfide reductase (rxn34789_c), EC 1.8.1.7
   NADH + H+ + Oxidized glutathione <-> NAD + 2 GSH  (cytosol)
   Genes: mzh:Mzhil_1631

53. rxn02425 (rxn02425_c)
   H2O + L-methylmalonyl-CoA -> CoA + H+ + Methylmalonate  (cytosol)
   Genes: srn:A4G23_01544

54. ATP:N-acetyl-D-glucosamine 1-phosphotransferase (rxn15882_c), EC 2.7.1.162
   ATP + N-Acetyl-beta-D-glucosamine <-> 2-acetamido-2-deoxy-1-O-phosphonato-alpha-D-glucopyranose + ADP + H+  (cytosol)
   Genes: mro:MROS_1678

55. NADH:(quinone-acceptor) oxidoreductase (rxn06429_c), EC 1.6.5.2
   Vitamin K + NADH + H+ <-> Reduced Vitamin K + NAD  (cytosol)
   Genes: cih:ATE47_03145 or sphi:TS85_02600 or mkn:MKAN_23540 or dat:HRM2_16600

56. (5-L-Glutamyl)-Peptide:Se-Methylselenocysteine 5-Glutamyltransferase (rxn06817_c), EC 2.3.2.2
   Se-Methylselenocysteine + (5-L-Glutamyl)-peptide <-> 5-L-Glutamyl-Se-methylselenocysteine + Peptide  (cytosol)
   Genes: amd:AMED_0106 or mkn:MKAN_11180 or mshg:MSG_04423

57. gamma-glutamyltranspeptidase family protein (rxn31675_c), EC 2.3.2.2
   Leukotriene C4 + H2O <-> LTD4 + 2-Aminoglutaric acid  (cytosol)
   Genes: amd:AMED_0106 or mkn:MKAN_11180 or mshg:MSG_04423

58. Gamma Glutamyl Beta Aminopropiononitrile Amidohydrolase (rxn31443_c)
   2-Aminoglutaric acid + H+ + L-3-Cyanoalanine -> gamma-Glutamyl-3-aminopropiononitrile + H2O + CO2  (cytosol)
   Genes: amd:AMED_0106 or mkn:MKAN_11180 or mshg:MSG_04423

59. Se-Adenosylselenohomocysteine hydrolase (rxn03378_c), EC 3.3.1.1
   Se-Adenosylselenohomocysteine + H2O <-> Selenohomocysteine + Adenosine  (cytosol)
   Genes: stl:stu0293 or mkn:MKAN_21270

60. L-Serine hydro-lyase (adding homocysteine) (rxn03380_c), EC 4.2.1.22
   Selenohomocysteine + L-Serine <-> Selenocystathionine + H2O  (cytosol)
   Genes: mkn:MKAN_08140

61. R04592 (rxn15480_c), EC 1.3.99.-
   FAD + (25S)-3alpha,7alpha,12alpha-Trihydroxy-5beta-cholestan-26-oyl-CoA <-> FADH2 + 3alpha,7alpha,12alpha-Trihydroxy-5beta-cholest-24-enoyl-CoA  (cytosol)
   Genes: mlb:MLBr02563 or mjl:Mjls_4688 or mva:Mvan_2342

62. rxn03129 (rxn03129_c), EC 1.3.99.-
   3alpha,7alpha-Dihydroxy-5beta-cholestanoyl-CoA + FAD <-> 3alpha,7alpha-Dihydroxy-5beta-cholest-24-enoyl-CoA + FADH2  (cytosol)
   Genes: mlb:MLBr02563 or mjl:Mjls_4688 or mva:Mvan_2342

63. 3'-Phosphoadenylylsulfate:phenol sulfotransferase (rxn05946_c), EC 2.8.2.1
   Phenol + 3-phosphoadenylylsulfate -> Arylsulfate + Adenosine 3-5-bisphosphate + H+  (cytosol)
   Genes: mmae:MMARE11_21130

64. 3'(2'),5'-BISPHOSPHATE-NUCLEOTIDASE-RXN (rxn32810_c), EC 3.1.3.7
   H2O + Adenosine 3-5-bisphosphate -> Phosphate + AMP  (cytosol)
   Genes: mkn:MKAN_24815 or dal:Dalk_2742 or kst:KSMBR1_2007 or mkn:MKAN_04080 or mkn:MKAN_02350 or rha:RHA1_ro01517

65. Fadh2:Nad+ Oxidoreductase (rxn08458_c), EC 1.5.1.37
   NADH + FAD + H+ <-> NAD + FADH2  (cytosol)
   Genes: plul:FOB45_04645 or lde:LDBND_1905

66. Reduced-Riboflavin:Nad+ Oxidoreductase (rxn08521_c), EC 1.5.1.30, 1.5.1.41
   NADH + 2 H+ + Riboflavin <-> Reduced riboflavin + NAD  (cytosol)
   Genes: plul:FOB45_04645 or lde:LDBND_1905

67. Histidinol dehydrogenase (rxn28381_c), EC 1.1.1.23
   H2O + 2 NAD + L-Histidinol <-> 2 NADH + 3 H+ + L-Histidine  (cytosol)
   Genes: mkn:MKAN_27845

68. D-glucitol:NADP+ oxidoreductase (rxn05085_c), EC 1.1.1.289
   NADP + Sorbitol <-> L-Sorbose + NADPH + H+  (cytosol)
   Genes: mit:OCO_26060

69. Os03g0599800 protein (rxn21936_c), EC 5.4.99.30
   UDP-L-arabinofuranose <-> UDP-L-arabinose  (cytosol)
   Genes: mkn:MKAN_14215

70. Glucose 6-Phosphate Dehydrogenase (G6P-A) (rxn35355_c), EC 1.1.1.49
   NADP + 6-O-phosphonato-alpha-D-glucopyranose <-> NADPH + H+ + 6-phospho-D-glucono-1-5-lactone  (cytosol)
   Genes: mkn:MKAN_07915 or mkn:MKAN_27010

71. precorrin-6Y C5,15-methyltransferase (decarboxylating) (rxn04051_c), EC 2.1.1.132
   2 S-Adenosyl-L-methionine + Cobalt-precorrin 6B <-> Cobalt-precorrin 8 + CO2 + 2 S-Adenosyl-homocysteine + H+  (cytosol)
   Genes: mka:MK1037

72. Nicotinate Nucleotide Pyrophosphate Phosphoribosyltransferase Carboxylating (rxn31437_c)
   H+ + 5 PRPP + 3 Quinolinate -> 13 CO + 6 PPi + 3 Nicotinate ribonucleotide  (cytosol)
   Genes: mkn:MKAN_27825

73. Geranylgeranyl Reductase (rxn31424_c)
   NADPH + 5 H+ + Geranylgeranyl diphosphate <-> NADP + Phytyl diphosphate  (cytosol)
   Genes: amv:ACMV_18910

74. (R,R)-Tartrate Carboxy-Lyase (D-Glycerate-Forming) (rxn01285_c), EC 4.1.1.73
   H+ + Tartrate -> CO2 + Glycerate  (cytosol)
   Genes: mkn:MKAN_11460

75. 2-dehydro-L-idonate:NADP+ 5-oxidoreductase (rxn15833_c), EC 1.1.1.274
   2-Dehydro-D-galactonate + NADP <-> 2,5-diketo-D-gluconate + NADPH + H+  (cytosol)
   Genes: mkn:MKAN_23705 or msm:MSMEG_2408

76. R05617_c (rxn31476_c)
   14 Farnesylfarnesylgeraniol + 37 1-4-Dihydroxy-2-naphthoate <-> 27 CO2 + 14 PPi + 135 H+ + 47 2dmmq7  (cytosol)
   Genes: mkn:MKAN_18705

77. Melibiose Galactohydrolase (Glc-A) (rxn34775_c)
   H2O + Melibiose <-> Galactose + ALPHA-D-GLUCOSE  (cytosol)
   Genes: kit:CFP65_0498

78. Plastoquinol:oxidized-plastocyanin oxidoreductase (rxn12059_c), EC 1.10.9.1
   Plastoquinol-9 + 2 Oxidized plastocyanin <-> Plastoquinone A + 2 Reduced plastocyanin + 2 H+  (cytosol)
   Genes: mpa:MAP_4218

79. Plastoquinol:oxidized-plastocyanin oxidoreductase (rxn11995_c), EC 1.10.9.1
   Plastoquinol-1 + 2 Oxidized plastocyanin <-> Plastoquinone-1 + 2 H+ + 2 Reduced plastocyanin  (cytosol)
   Genes: mpa:MAP_4218

80. Monocarboxylic acid amide hydro-lyase (rxn06258_c), EC 4.2.1.84
   Monocarboxylic acid amide <-> R-CN + H2O  (cytosol)
   Genes: shy:SHJG_0832

81. Protein N6 Octanoyl Lysine Sulfur Sulfurtransferase (rxn31528_c)
   S-Adenosyl-L-methionine + 2 S + Protein N6-(octanoyl)lysine <-> Protein N6-(lipoyl)lysine + L-Methionine + H+ + 5'-Deoxyadenosine  (cytosol)
   Genes: mkn:MKAN_03045

82. [enzyme]-S-sulfanylcysteine:tRNA-uridine sulfurtransferase(ATP-hydrolysing) (rxn14132_c), EC 2.8.1.4
   tRNA uridine + C15812 + ATP <-> tRNA containing s2U + C15811 + PPi + AMP  (cytosol)
   Genes: mkn:MKAN_23430

83. Udp Glucose Nad 6 Oxidoreductase (rxn31394_c)
   H2O + NAD + UDP-glucose -> UDPglucuronate + NADH + 4 H+  (cytosol)
   Genes: mkn:MKAN_17260

84. R05659 (rxn15544_c)
   2-Inosose -> D-2,3-Diketo 4-deoxy-epi-inositol + H2O  (cytosol)
   Genes: atu:Atu5434

85. UDP-glucose:ditrans,octacis-undecaprenyl-phosphate glucose phosphotransferase (rxn16485_c), EC 2.7.8.31
   (2Z,6Z,10Z,14Z,18Z,22Z,26Z,30Z,34E,38E)-3,7,11,15,19,23,27,31,35,39,43-undecamethyltetratetraconta-2,6,10,14,18,22,26,30,34,38,42-undecaen-1-yl phosphate + UDP-glucose <-> alpha-D-Glucopyranosyl-diphospho-ditrans,octacis-undecaprenol + UMP  (cytosol)
   Genes: psd:DSC_07625

86. CDP-Diacylglycerol pyrophostatase (n-C16:0) (rxn08202_c), EC 3.6.1.26
   CDP-1,2-dihexadecanoylglycerol + H2O <-> 1,2-dihexadecanoyl-sn-glycerol 3-phosphate + CMP + H+  (cytosol)

87. palmitoyl-1-acylglycerol-3-phosphate O-acyltransferase (rxn10211_c), EC 2.3.1.51
   1-hexadecanoyl-sn-glycerol 3-phosphate + Palmitoyl-CoA <-> CoA + 1,2-dihexadecanoyl-sn-glycerol 3-phosphate  (cytosol)

88. diacylglycerol kinase (n-C16:0) (rxn34879_c), EC 2.7.1.107
   ATP + 1,2-Diacyl-sn-glycerol dihexadecanoyl <-> ADP + 1,2-dihexadecanoyl-sn-glycerol 3-phosphate  (cytosol)

89. myristoyl-UDP-glucosyltransferase (monoglucosyl) (rxn10281_c)
   1,2-Diacyl-sn-glycerol ditetradecanoyl + UDP-glucose <-> UDP + Monoglucosyl-1,2 dimyristoylglycerol  (cytosol)

90. Lipid composition (lipid_rxn)
   0.005 Phosphatidylglycerophosphate ditetradecanoyl + 0.005 Phosphatidylglycerol dioctadecanoyl + 0.005 Diglucosyl-1,2 dipalmitoylglycerol + 0.005 Diglucosyl-1,2 dimyristoylglycerol + 0.005 Monoglucosyl-1,2 dipalmitoylglycerol + 0.005 Monoglucosyl-1,2 dimyristoylglycerol + 0.005 Phosphatidylglycerophosphate dihexadecanoyl -> Lipid  (cytosol)

91. myristoyl-UDP-glucosyltransferase (diglucosyl) (rxn10272_c)
   UDP-glucose + Monoglucosyl-1,2 dimyristoylglycerol <-> UDP + Diglucosyl-1,2 dimyristoylglycerol  (cytosol)

92. DNA replication (dna_rxn)
   dATP + 0.5 dCTP + TTP + 0.5 dGTP + 4 ATP + H2O -> DNA replication + 4 ADP + 4 Phosphate + PPi  (cytosol)

93. RNA transcription (rna_rxn)
   0.5 CTP + 0.5 UTP + 2 ATP + 0.5 GTP + H2O -> RNA transcription + 2 ADP + 2 Phosphate + PPi  (cytosol)

94. palmitoyl-UDP-glucosyltransferase (monoglucosyl) (rxn10280_c)
   1,2-Diacyl-sn-glycerol dihexadecanoyl + UDP-glucose <-> UDP + Monoglucosyl-1,2 dipalmitoylglycerol  (cytosol)

95. palmitoyl-UDP-glucosyltransferase (diglucosyl) (rxn10271_c)
   UDP-glucose + Monoglucosyl-1,2 dipalmitoylglycerol <-> UDP + Diglucosyl-1,2 dipalmitoylglycerol  (cytosol)

96. Sodium Pump (rxn18910_c), EC 3.6.3.9, 7.2.2.l
   H2O [extracellular] + ATP [cytosol] + 2 K+ [extracellular] + 3 Na+ [extracellular] <-> 2 K+ [cytosol] + ADP [cytosol] + Phosphate [cytosol] + H+ [cytosol] + 3 Na+ [cytosol]

97. diacylglycerol kinase (n-C14:0) (rxn08295_c), EC 2.7.1.107
   ATP + 1,2-Diacyl-sn-glycerol ditetradecanoyl <-> ADP + 1,2-ditetradecanoyl-sn-glycerol 3-phosphate  (cytosol)

98. CDP-diacylglycerol synthetase (n-C14:0) (rxn08307_c), EC 2.7.7.41
   1,2-ditetradecanoyl-sn-glycerol 3-phosphate + CTP <-> CDP-1,2-ditetradecanoylglycerol + PPi + H+  (cytosol)

99. Phosphatidylglycerol synthase (n-C14:0) (rxn09109_c), EC 2.7.8.5
   Glycerol-3-phosphate + CDP-1,2-ditetradecanoylglycerol <-> CMP + Phosphatidylglycerophosphate ditetradecanoyl  (cytosol)

100. 1-tetradecanoyl-sn-glycerol 3-phosphate O-acyltransferase (n-C14:0) (rxn08084_c), EC 2.3.1.51
   1-tetradecanoyl-sn-glycerol 3-phosphate + H+ + Myristoyl-ACP <-> 1,2-ditetradecanoyl-sn-glycerol 3-phosphate + ACP  (cytosol)

101. glycerol-3-phosphate acyltransferase (C18:0) (rxn08551_c), EC 2.3.1.15
   Octadecanoyl-ACP + H+ + Glycerol-3-phosphate <-> 1-octadecanoyl-sn-glycerol 3-phosphate + ACP  (cytosol)

102. 1-octadecanoyl-sn-glycerol 3-phosphate O-acyltransferase (n-C18:0) (rxn08088_c), EC 2.3.1.51
   1-octadecanoyl-sn-glycerol 3-phosphate + 2 H+ + Octadecanoyl-ACP <-> 1,2-dioctadecanoyl-sn-glycerol 3-phosphate + ACP  (cytosol)

103. glycerol-3-phosphate acyltransferase (C14:0) (rxn08547_c), EC 2.3.1.15
   Glycerol-3-phosphate + Myristoyl-ACP <-> ACP + 1-tetradecanoyl-sn-glycerol 3-phosphate  (cytosol)

104. Fatty Acid Biosynthesis (N-C18:0) (rxn10954_c)
   16 NADPH + 15 H+ + Acetoacetyl-ACP + 7 Malonyl-acyl-carrierprotein- <-> 8 H2O + 16 NADP + 7 CO2 + 7 ACP + Octadecanoyl-ACP  (cytosol)

105. cardiolipin hydrolase (periplasm, n-C18:0) (rxn08224_c)
   cardiolipin tetraoctadecanoyl + H2O <-> 1,2-dioctadecanoyl-sn-glycerol 3-phosphate + Phosphatidylglycerol dioctadecanoyl  (cytosol)

106. cardiolipin synthase (periplasmic, n-C18:0) (rxn08231_c)
   2 Phosphatidylglycerol dioctadecanoyl <-> cardiolipin tetraoctadecanoyl + Glycerol  (cytosol)

107. Lysophospholipase L1 (2-acylglycerophosphotidate, n-C16:0) (periplasm) (rxn08799_c), EC 3.1.1.5
   H2O + 1-hexadecanoyl-sn-glycerol 3-phosphate <-> 2 H+ + Glycerol-3-phosphate + Palmitate  (cytosol)

108. Phosphatidylglycerol synthase (n-C16:0) (rxn09111_c), EC 2.7.8.5
   CDP-1,2-dihexadecanoylglycerol + Glycerol-3-phosphate <-> Phosphatidylglycerophosphate dihexadecanoyl + CMP  (cytosol)

109. Cofactor Pool (cofactor_rxn)
   0.005 Mn2+ + 0.005 BIOT + 0.005 PAN + 0.005 Pyridoxol + 0.005 Folate + 0.005 Nicotinamide + 0.005 ABEE + 0.005 Riboflavin + 0.005 Thiamin + 0.005 Co2+ + 0.005 Mg + 0.005 Na+ + 0.005 Ca2+ + 0.005 Fe2+ + 0.005 K+ + 0.005 Cl- + 0.005 Acetyl-CoA + 0.0005 CoA + 0.0005 FAD + 0.005 NAD + 0.005 NADH + 0.005 NADP + 0.005 NADPH + 0.005 ATP + 0.005 ADP + 0.5 Phosphate + 0.005 PPi + 0.005 GTP + 0.005 GDP -> Cofactor Pool  (cytosol)

110. Nitrite:(acceptor) oxidoreductase (rxn14173_c), EC 1.7.99.4
   2 Cytochrome c3+ + H2O + Nitrite <-> 2 Cytochrome c2+ + Nitrate + 3 H+  (cytosol)
   Genes: mkn:MKAN_19245 or mkn:MKAN_19240 or mtu:Rv1736c or mkn:MKAN_19250 or mtuc:J113_12080 or mkn:MKAN_07305 or mkn:MKAN_07315 or mkn:MKAN_07320 or cwo:Cwoe_1488 or mft:XA26_53200 or mft:XA26_53190 or myv:G155_26260

111. Cytochrome C Oxidase (rxn33884_c), EC 1.7.2.1, 1.9.3.1
   O2 + 4 H+ + 4 Cytochrome c2+ <-> 2 H2O + 4 Cytochrome c3+  (cytosol)
   Genes: mkn:MKAN_03090 or mkn:MKAN_02865 or mkn:MKAN_02910 or mkn:MKAN_23210 or cqf:GBG65_17490

112. Acetyl-Coa Carboxylase (Biotin-Dependent) (rxn34705_c), EC 6.4.1.2
   Carboxybiotin-carboxyl-carrier protein + Acetyl-CoA <-> Holo-[carboxylase] + Malonyl-CoA  (cytosol)
   Genes: mkn:MKAN_03355 or dku:Desku_1654

113. biotin carboxylase (rxn34708_c), EC 6.3.4.14
   ATP + H2CO3 + Holo-[carboxylase] <-> ADP + Phosphate + H+ + Carboxybiotin-carboxyl-carrier protein  (cytosol)
   Genes: mkn:MKAN_05620 or mkn:MKAN_21020

Genes: mkn:MKAN_05600, mkn:MKAN_04195, mkn:MKAN_05595, mkn:MKAN_03325, mkn:MKAN_04190, roc:HF520_02550, micg:GJV80_20440, mkn:MKAN_14785, car:cauri_1972, bcx:BCA_1108, mkn:MKAN_13425, ban:BA_3698, sini:GT972_07865, mca:MCA2711, gpb:HDN1F_11100, mkn:MKAN_11280, mah:MEALZ_0770, sen:SACE_3928, mrm:A7982_00879, samy:DB32_006288, mkn:MKAN_19245, mkn:MKAN_19240, mtu:Rv1736c, mkn:MKAN_19250, mtuc:J113_12080, mkn:MKAN_07305, mkn:MKAN_07315, mkn:MKAN_07320, cwo:Cwoe_1488, mft:XA26_53200, mft:XA26_53190, myv:G155_26260, mli:MULP_03302, mgk:FSB76_29105, mick:B1A86_00008310, erf:FIU90_05980, mkn:MKAN_27430, dov:DSCO28_22000, mkn:MKAN_18430, mkn:MKAN_12610, sva:SVA_2032, mkn:MKAN_24285, mes:Meso_0785, hah:Halar_1616, mtu:Rv0806c, mkn:MKAN_10930, mkn:MKAN_04770, mkn:MKAN_24340, mkn:MKAN_10420, mkn:MKAN_06715, mkn:MKAN_11480, lagg:B0E33_10030, scl:sce1764, sulf:CAP31_05005, din:Selin_2550, mmet:MCMEM_0128, nmv:NITMOv2_0315, mrm:A7982_09144, htq:FRZ44_16180, wma:WM2015_2827, ttf:THTE_0579, csq:CSCA_1240, mzi:HWN40_06070, amyy:YIM_28115, orm:HTY61_05640, mkn:MKAN_09825, mkn:MKAN_16665, mkn:MKAN_16070, mkn:MKAN_07165, mkn:MKAN_11260, mkn:MKAN_05790, mkn:MKAN_07650, mkn:MKAN_20970, mkn:MKAN_27190, hyf:DTO96_101282, nmv:NITMOv2_0338, bra:BRADO1063, ncb:C0V82_24725, mrm:A7982_04648, rpe:RPE_1761, mkn:MKAN_06510, alus:STSP2_00020, azz:DEW08_13305, oxy:HCG48_17355, glj:GKIL_0836, chu:CHU_2535, tti:THITH_01325, salj:SMD11_1042, gme:Gmet_3430, mkn:MKAN_04615, mkn:MKAN_04640, pfla:Pflav_073950, mkn:MKAN_20605, mkn:MKAN_12885, nfa:PNF1_240, mkn:MKAN_08140, des:DSOUD_2790, nbr:O3I_019205, cap:CLDAP_39200, sacc:EYD13_11790, mkn:MKAN_18225, gxl:H845_206, vcf:IR04_13480, cse:Cseg_0294, mkn:MKAN_15925, mkn:MKAN_01265, rsa:RSal33209_0845, mkn:MKAN_13345, mkn:MKAN_24735, mkn:MKAN_24815, dal:Dalk_2742, kst:KSMBR1_2007, mkn:MKAN_04080, mkn:MKAN_02350, rha:RHA1_ro01517, naj:B1756_11370, nas:GCU68_16465, pcay:FRD00_09620, npl:FGF80_15965, bih:BIP78_0246, mfo:Metfor_0144, thg:TCELL_1277, nth:Nther_0884, tsc:TSC_c14200, bana:BARAN1_0182, barc:AOA65_1722, cpo:COPRO5265_0933, mif:Metin_0383, acf:AciM339_1163, mkn:MKAN_24080, pecq:AD017_30410, sya:A6768_08575, mkn:MKAN_03355, dku:Desku_1654, mkn:MKAN_20835, mkn:MKAN_05400, mkn:MKAN_05395, mkn:MKAN_26650, rpb:RPB_1148, esi:Exig_1536, efd:EFD32_0104, mmi:MMAR_0405, mkn:MKAN_07995, nfa:NFA_35620, mshg:MSG_03827, mkn:MKAN_23980, mshg:MSG_01621, mfj:MFLOJ_16850, caba:SBC2_30110, mdh:AYM39_17565, bfz:BAU07_15440, hvn:EI420_17230, mrm:A7982_07195, mkn:MKAN_05620, mkn:MKAN_21020, mkn:MKAN_11705, mkn:MKAN_16720, mkn:MKAN_23530, mkn:MKAN_03030, mkn:MKAN_19875, mkn:MKAN_25710, mkn:MKAN_23525, mkn:MKAN_00315, mkn:MKAN_08130, mkn:MKAN_11845, mva:Mvan_0595, alus:STSP2_02529, mkn:MKAN_28750, psei:GCE65_08370, mkn:MKAN_16350, dlu:A6035_10290, mfol:DXT68_14260, mkn:MKAN_03090, mkn:MKAN_02865, mkn:MKAN_02910, mkn:MKAN_23210, cqf:GBG65_17490, mrh:MycrhN_0137, mdu:MDUV_29300, sta:STHERM_c19760, phm:PSMK_10410, sfc:Spiaf_2502, mkn:MKAN_19915, mkn:MKAN_15865, gry:D7I44_15635, mkn:MKAN_07335, mhad:B586_06190, micg:GJV80_01630, mkn:MKAN_08620, rhj:HZY79_12550, mzh:Mzhil_1631, srn:A4G23_01544, mro:MROS_1678, cih:ATE47_03145, sphi:TS85_02600, mkn:MKAN_23540, dat:HRM2_16600, mhad:B586_09180, mkn:MKAN_03830, amd:AMED_0106, mkn:MKAN_11180, mshg:MSG_04423, stl:stu0293, mkn:MKAN_21270, mlb:MLBr02563, mjl:Mjls_4688, mva:Mvan_2342, mmae:MMARE11_21130, plul:FOB45_04645, lde:LDBND_1905, mkn:MKAN_05605, mkn:MKAN_22720, mkn:MKAN_27845, mkn:MKAN_10470, mit:OCO_26060, mkn:MKAN_14215, mkn:MKAN_07915, mkn:MKAN_27010, mka:MK1037, mkn:MKAN_27825, amv:ACMV_18910, mkn:MKAN_11460, mkn:MKAN_23705, msm:MSMEG_2408, mkn:MKAN_18705, kit:CFP65_0498, mpa:MAP_4218, shy:SHJG_0832, mkn:MKAN_03045, mkn:MKAN_23430, mkn:MKAN_17260, atu:Atu5434, psd:DSC_07625